Methylglyoxal Metabolism in Frankia inefficax EuI1c
Subsystem of EMBL GEMs Frankia inefficax EuI1c, a genome-scale metabolic model of Frankia inefficax EuI1c. It holds 5 reactions and 9 genes.
The model file names no subsystems; reactions are grouped by the subsystem or pathway that their identifiers have in BiGG, VMH, KEGG or MetaCyc, so a group may be only a fragment of its pathway.

reaction | equation | compartment | EC | gene rule | PMID
MGSA: Methylglyoxal synthase | Dihydroxyacetone phosphate → Methylglyoxal + Phosphate | cytosol | 4.2.3.3 | none (spontaneous) | -
ALR2: Aldose reductase (methylglyoxal) | H+ + Methylglyoxal + NADPH → Acetol + NADP+ | cytosol | 1.1.1.- | WP_013422954.1 or WP_013423196.1 or WP_013425883.1 or WP_013426626.1 | -
LALDO3: L-Lactaldehyde:NADP+ 1-oxidoreductase | H+ + Methylglyoxal + NADPH → L-Lactaldehyde + NADP+ | cytosol | 1.2.1.49 | WP_013425162.1 | -
LGTHL: Lactoylglutathione lyase | Reduced glutathione + Methylglyoxal → (R)-S-Lactoylglutathione | cytosol | 4.4.1.5 | WP_013421765.1 or WP_013425772.1 | -
GLYOX: Hydroxyacylglutathione hydrolase | H2O + (R)-S-Lactoylglutathione → Reduced glutathione + H+ + D-Lactate | cytosol | 3.1.2.6 | WP_013423923.1 or WP_049806984.1 | -

Genes: WP_013422954.1, WP_013423196.1, WP_013425883.1, WP_013426626.1, WP_013423923.1, WP_049806984.1, WP_013425162.1, WP_013421765.1, WP_013425772.1